MapMan bin: Protein homeostasis > ubiquitin-proteasome system > ubiquitin-fold protein deconjugation > UBQ deconjugation > OTU deubiquitinase activities > deubiquitinase *(OTU6-12)
Species: Solanum tuberosum
Database: MapMan bin assignment (Mercator4 v7, UniTato)
Identifier: 19.2.3.1.2.5
Parent bin: Protein homeostasis > ubiquitin-proteasome system > ubiquitin-fold protein deconjugation > UBQ deconjugation > OTU deubiquitinase activities

Genes assigned to this bin (10):
- Soltu.DM.11G022080
- Soltu.DM.06G029610
- Soltu.DM.05G016680
- Soltu.DM.04G018020
- Soltu.DM.11G023170
- Soltu.DM.05G016670
- Soltu.DM.03G005830
- Soltu.DM.09G005580
- Soltu.DM.10G023840
- Soltu.DM.07G014240
